Acinetobacter baumannii 1656-2

Carbohydrate-active enzymes of this genome, by CAZy family (locus or protein name [GenBank protein]).
Taxonomy ID: 696749
Lineage: cellular organisms; Bacteria; Pseudomonadati; Pseudomonadota; Gammaproteobacteria; Moraxellales; Moraxellaceae; Acinetobacter; Acinetobacter calcoaceticus/baumannii complex; Acinetobacter baumannii
Glycoside Hydrolases (GH) in 20 proteins; GlycosylTransferases (GT) in 26 proteins; Carbohydrate Esterases (CE) in 4 proteins; Carbohydrate-Binding Modules (CBM) in 4 proteins

GH3 (1): ABK1_0534 [ADX02168.1]
GH19 (1): ABK1_3614 [ADX05248.1]
GH23 (6): ABK1_0206 [ADX01840.1]; ABK1_2952 [ADX04586.1]; ABK1_3274 [ADX04908.1]; ABK1_3747 [ADX05381.1]; ABK1_2619 [ADX04253.1]; ABK1_2955 [ADX04589.1]
GH23+CBM50+CBM50+CBM50+CBM50+CBM50+CBM50+CBM50+CBM50 (1): ABK1_1115 [ADX02749.1]
GH25 (1): ABK1_0215 [ADX01849.1]
GH103 (2): ABK1_1171 [ADX02805.1]; ABK1_0036 [ADX01670.1]
GH108 (5): ABK1_1662 [ADX03296.1]; ABK1_1088 [ADX02722.1]; ABK1_1373 [ADX03007.1]; ABK1_1569 [ADX03203.1]; ABK1_2606 [ADX04240.1]
GHnc (2): ABK1_2859 [ADX04493.1]; ABK1_1170 [ADX02804.1]
GT2 (9): ABK1_3204 [ADX04838.1]; ABK1_2920 [ADX04554.1]; ABK1_0556 [ADX02190.1]; ABK1_1327 [ADX02961.1]; ABK1_2817 [ADX04451.1]; ABK1_0926 [ADX02560.1]; ABK1_1256 [ADX02890.1]; ABK1_0096 (short fragment) [ADX01730.1]; ABK1_0098 (fragment) [ADX01732.1]
GT4 (3): ABK1_0536 [ADX02170.1]; ABK1_0472 [ADX02106.1]; ABK1_3203 [ADX04837.1]
GT19 (1): ABK1_2156 [ADX03790.1]
GT20 (1): ABK1_0800 (fragment) [ADX02434.1]
GT25 (1): ABK1_3201 [ADX04835.1]
GT28 (1): ABK1_3585 [ADX05219.1]
GT30 (1): ABK1_3559 [ADX05193.1]
GT51 (3): ABK1_3446 [ADX05080.1]; ABK1_0975 [ADX02609.1]; ABK1_1205 [ADX02839.1]
GT52 (1): ABK1_0093 [ADX01727.1]
GT83 (1): ABK1_2922 [ADX04556.1]
GT119 (2): ABK1_1172 [ADX02806.1]; ABK1_0296 [ADX01930.1]
GTnc (2): ABK1_0089 [ADX01723.1]; ABK1_0095 [ADX01729.1]
CE4 (2): ABK1_3600 [ADX05234.1]; ABK1_1326 [ADX02960.1]
CE4+GH153 (1): ABK1_0925 [ADX02559.1]
CE11 (1): ABK1_3579 [ADX05213.1]
CBM50 (3): ABK1_2760 [ADX04394.1]; ABK1_0197 [ADX01831.1]; ABK1_0817 [ADX02451.1]